LPS core biosynthesis in Cryomorpha ignava

Class: Bacterial outer membrane biogenesis. Proteins placed by automatic annotation (unreviewed entries).

Member: lipid IVA 3-deoxy-D-manno-octulosonic acid transferase (EC 2.4.99.12). Genes: G3O08_18720 (A0A7K3WV52)
  lipid IVA (E. coli) + CMP-3-deoxy-beta-D-manno-octulosonate = alpha-Kdo-(2->6)-lipid IVA (E. coli) + CMP + H(+) [RHEA:28066]
